# Acarbose and validamycin biosynthesis - Streptomyces albus
KEGG pathway sals00525
Organism: Streptomyces albus (Prokaryotes > Bacteria > Actinomycetota > Streptomyces)
The steps and any description are KEGG's general ones. This genome's genes are matched to them by orthology.
Class: Metabolism > Biosynthesis of other secondary metabolites

Acarbose biosynthesis, sedoheptulopyranose-7P => acarbose (module M00814, partly present):
Step 1: alpha-D-Sedoheptulopyranose 7-phosphate => 2-epi-5-epi-Valiolone. alpha-D-Sedoheptulopyranose 7-phosphate <=> 2-epi-5-epi-Valiolone + Orthophosphate (R10937, EC 4.2.3.152). Catalysed by 2-epi-5-epi-valiolone synthase: SLNWT_0595.
Step 2: 2-epi-5-epi-Valiolone => 2-epi-5-epi-Valiolone 7-phosphate. ATP + 2-epi-5-epi-Valiolone <=> ADP + 2-epi-5-epi-Valiolone 7-phosphate (R11185, EC 2.7.1.188). Catalysed by 2-epi-5-epi-valiolone 7-kinase: SLNWT_0590.
Step 3: 2-epi-5-epi-Valiolone 7-phosphate <=> 5-epi-Valiolone 7-phosphate (R11081, EC 5.1.3.35). Catalysed by 2-epi-5-epi-valiolone 7-phosphate 2-epimerase: SLNWT_0593.
Step 4: 5-epi-Valiolone 7-phosphate => 5-epi-Valiolol 7-phosphate. 5-epi-Valiolone 7-phosphate + NADH + H+ <=> 5-epi-Valiolol 7-phosphate + NAD+ (R11243, EC 1.1.1.-). Catalysed by 2-epi-valiolone-7-phosphate 1-reductase: SLNWT_0591.
Step 5: 5-epi-Valiolol 7-phosphate <=> 1-epi-Valienol 7-phosphate (R11244). Catalysed by cyclitol oxidoreductase: SLNWT_0592.
Step 6: 1-epi-Valienol 7-phosphate => 1,7-Diphospho-1-epi-valienol. Reaction R11245. No gene is listed for this step.
Step 7: 1,7-Diphospho-1-epi-valienol => NDP-1-epi-valienol 7-phosphate. 1,7-Diphospho-1-epi-valienol + Nucleoside triphosphate <=> NDP-1-epi-valienol 7-phosphate + Diphosphate (R11246, EC 2.7.7.91). Catalysed by valienol-1-phosphate guanylyltransferase: SLNWT_0584.
Step 8: dTDP-4-amino-4,6-dideoxy-D-glucose + NDP-1-epi-valienol 7-phosphate => dTDP-acarviose-7-phosphate. Reaction R11247. No gene is listed for this step.
Step 9: dTDP-acarviose-7-phosphate => Acarbose 7IV-phosphate. Reaction R11248. No gene is listed for this step.
Step 10: Acarbose 7IV-phosphate => Acarbose. Reaction R11305. No gene is listed for this step.

Further reactions:
  1-epi-Valienol 7-phosphate <=> 1-epi-Valienol 1-phosphate (R11249). Catalysed by putative phosphohexomutase / phosphatase: SLNWT_0594.
  1-epi-Valienol 1-phosphate => NDP-1-epi-valienol. 1-epi-Valienol 1-phosphate + Nucleoside triphosphate <=> NDP-1-epi-valienol + Diphosphate (R11237, EC 2.7.7.91). Catalysed by valienol-1-phosphate guanylyltransferase: SLNWT_0584.
  NDP-1-epi-valienol => Salbostatin 6'-phosphate. NDP-1-epi-valienol + 2-Amino-1,5-anhydro-2-deoxyglucitol <=> Salbostatin 6'-phosphate + NDP (R11250, EC 2.5.1.135). Catalysed by validamine 7-phosphate valienyltransferase: SLNWT_0581.
  Salbostatin 6'-phosphate => Salbostatin. Salbostatin 6'-phosphate + H2O <=> Salbostatin + Orthophosphate (R11251, EC 3.1.3.-). Catalysed by salbostatin 6'-phosphate phosphatase: SLNWT_0583.
  Valienol 1-phosphate => GDP-valienol. GTP + Valienol 1-phosphate <=> Diphosphate + GDP-valienol (R11402, EC 2.7.7.91). Catalysed by valienol-1-phosphate guanylyltransferase: SLNWT_0584.
  Validamine 7-phosphate + GDP-valienol => Validoxylamine A 7'-phosphate. GDP-valienol + Validamine 7-phosphate <=> Validoxylamine A 7'-phosphate + GDP (R11497, EC 2.5.1.135). Catalysed by validamine 7-phosphate valienyltransferase: SLNWT_0581.
  D-Glucose 1-phosphate => dTDP-glucose. dTTP + D-Glucose 1-phosphate <=> Diphosphate + dTDP-glucose (R02328, EC 2.7.7.24). Catalysed by glucose-1-phosphate thymidylyltransferase: SLNWT_0702, SLNWT_3966, SLNWT_7329.
  dTDP-glucose => dTDP-4-oxo-6-deoxy-D-glucose. dTDP-glucose <=> dTDP-4-oxo-6-deoxy-D-glucose + H2O (R06513, EC 4.2.1.46). Catalysed by dTDP-glucose 4,6-dehydratase: SLNWT_0678, SLNWT_3967, SLNWT_7328.

Compounds on the reference map, across all species:
D-Glucose 1-phosphate; dTDP-glucose; dTDP-4-amino-4,6-dideoxy-D-glucose; Acarbose; dTDP-4-oxo-6-deoxy-D-glucose; Validamycin A; 2-epi-5-epi-Valiolone; 2-epi-5-epi-Valiolone 7-phosphate; 5-epi-Valiolone 7-phosphate; 5-epi-Valiolone; 2-Keto-5-epi-valiolone; Valienone; Valienone 7-phosphate; Salbostatin; Cetoniacytone A; Validoxylamine A; alpha-D-Sedoheptulopyranose 7-phosphate; Acarbose 7IV-phosphate; 5-epi-Valiolol 7-phosphate; 1-epi-Valienol 7-phosphate; 1,7-Diphospho-1-epi-valienol; NDP-1-epi-valienol 7-phosphate; dTDP-acarviose-7-phosphate; 1-epi-Valienol 1-phosphate; NDP-1-epi-valienol; Salbostatin 6'-phosphate; Validamine 7-phosphate; Validone 7-phosphate; Validoxylamine A 7'-phosphate; 2-Amino-5-epi-valiolone; 2-Aminovalienone; Cetoniacytone B; Validamycin B; Valienol 1-phosphate; GDP-valienol; Valienol 7-phosphate

Related pathways:
  Pentose phosphate pathway; Amino sugar and nucleotide sugar metabolism
